Lipoic acid metabolism - Vibrio campbellii ATCC BAA-1116
KEGG pathway vca00785
Organism: Vibrio campbellii ATCC BAA-1116 (Prokaryotes > Bacteria > other Gammaproteobacteria > Vibrio)
Projected from a reference pathway through KEGG orthologs, so not all of it need apply to this organism.
Class: Metabolism > Metabolism of cofactors and vitamins

[Pyruvate oxidation, pyruvate => acetyl-CoA (module M00307, complete in this genome)]
(1) Pyruvate + Thiamin diphosphate => 2-(alpha-Hydroxyethyl)thiamine diphosphate. Pyruvate + Thiamin diphosphate <=> 2-(alpha-Hydroxyethyl)thiamine diphosphate + CO2 (R00014, EC 1.2.4.1). Catalysed by pyruvate dehydrogenase E1 component: aceE (M892_13770).
(2) 2-(alpha-Hydroxyethyl)thiamine diphosphate + Enzyme N6-(lipoyl)lysine <=> [Dihydrolipoyllysine-residue acetyltransferase] S-acetyldihydrolipoyllysine + Thiamin diphosphate (R03270, EC 1.2.4.1). Catalysed by pyruvate dehydrogenase E1 component: aceE.
(3) [Dihydrolipoyllysine-residue acetyltransferase] S-acetyldihydrolipoyllysine => Acetyl-CoA + Enzyme N6-(dihydrolipoyl)lysine. Acetyl-CoA + Enzyme N6-(dihydrolipoyl)lysine <=> CoA + [Dihydrolipoyllysine-residue acetyltransferase] S-acetyldihydrolipoyllysine (R02569, EC 2.3.1.12). Catalysed by pyruvate dehydrogenase E2 component (dihydrolipoyllysine-residue acetyltransferase): M892_13775.
  Alternative to steps 1-3: Pyruvate => Acetyl-CoA. Pyruvate + CoA + NAD+ <=> Acetyl-CoA + CO2 + NADH + H+ (R00209, EC 1.2.1.104). Catalysed by pyruvate dehydrogenase E1 component: aceE; dihydrolipoyl dehydrogenase: M892_12440, M892_13780; pyruvate dehydrogenase E2 component (dihydrolipoyllysine-residue acetyltransferase): M892_13775.
(4) Enzyme N6-(dihydrolipoyl)lysine <=> Enzyme N6-(lipoyl)lysine. Enzyme N6-(dihydrolipoyl)lysine + NAD+ <=> Enzyme N6-(lipoyl)lysine + NADH + H+ (R07618, EC 1.8.1.4). Catalysed by dihydrolipoyl dehydrogenase: M892_12440, M892_13780.

[Glycine cleavage system (module M00621, complete in this genome)]
(1) Glycine + Lipoylprotein <=> [Protein]-S8-aminomethyldihydrolipoyllysine + CO2 (R03425, EC 1.4.4.2). Catalysed by glycine cleavage system P protein (glycine dehydrogenase): M892_21955.
(2) [Protein]-S8-aminomethyldihydrolipoyllysine + Tetrahydrofolate <=> Dihydrolipoylprotein + 5,10-Methylenetetrahydrofolate + Ammonia (R04125, EC 2.1.2.10). Catalysed by glycine cleavage system T protein (aminomethyltransferase): gcvT (M892_21975).
(3) Dihydrolipoylprotein <=> Lipoylprotein. Dihydrolipoylprotein + NAD+ <=> Lipoylprotein + NADH + H+ (R03815, EC 1.8.1.4). Catalysed by dihydrolipoyl dehydrogenase: M892_12440, M892_13780.
(4) From the substrate of step 2: Glycine + Tetrahydrofolate => Ammonia + 5,10-Methylenetetrahydrofolate. Glycine + Tetrahydrofolate + NAD+ <=> 5,10-Methylenetetrahydrofolate + Ammonia + CO2 + NADH + H+ (R01221, EC 1.4.1.27). Catalysed by glycine cleavage system P protein (glycine dehydrogenase): M892_21955; dihydrolipoyl dehydrogenase: M892_12440, M892_13780; glycine cleavage system T protein (aminomethyltransferase): gcvT; glycine cleavage system H protein: M892_21960.

[Lipoic acid biosynthesis, plants and bacteria, octanoyl-ACP => dihydrolipoyl-E2/H (module M00881, partly present)]
(1) Octanoyl-[acp] => [Lipoyl-carrier protein E2]-N6-octanoyl-L-lysine. Reaction R12427. No gene is listed for this step.
(2) [Lipoyl-carrier protein E2]-N6-octanoyl-L-lysine => Enzyme N6-(dihydrolipoyl)lysine. [Lipoyl-carrier protein E2]-N6-octanoyl-L-lysine + [Fe-S] cluster scaffold protein carrying a [4Fe-4S]2+ cluster + 2 S-Adenosyl-L-methionine + 2 Reduced [2Fe-2S] ferredoxin + 8 H+ <=> Enzyme N6-(dihydrolipoyl)lysine + [Fe-S] cluster scaffold protein + 2 Hydrogen sulfide + 4 Fe2+ + 2 L-Methionine + 2 5'-Deoxyadenosine + 2 Oxidized [2Fe-2S] ferredoxin (R12423, EC 2.8.1.8). Catalysed by lipoyl synthase: M892_06905.
(3) From the substrate of step 1: Octanoyl-[acp] => [Glycine cleavage system H]-N6-octanoyl-L-lysine. Reaction R12428. No gene is listed for this step.
(4) [Glycine cleavage system H]-N6-octanoyl-L-lysine => Dihydrolipoylprotein. [Glycine cleavage system H]-N6-octanoyl-L-lysine + [Fe-S] cluster scaffold protein carrying a [4Fe-4S]2+ cluster + 2 S-Adenosyl-L-methionine + 2 Reduced [2Fe-2S] ferredoxin + 8 H+ <=> Dihydrolipoylprotein + [Fe-S] cluster scaffold protein + 2 Hydrogen sulfide + 4 Fe2+ + 2 L-Methionine + 2 5'-Deoxyadenosine + 2 Oxidized [2Fe-2S] ferredoxin (R12424, EC 2.8.1.8). Catalysed by lipoyl synthase: M892_06905.

[Further reactions]
  Links Enzyme N6-(dihydrolipoyl)lysine + 2-Methylpropanoyl-CoA and [Dihydrolipoyllysine-residue (2-methylpropanoyl)transferase] S-(2-methylpropanoyl)dihydrolipoyllysine. 2-Methylpropanoyl-CoA + Enzyme N6-(dihydrolipoyl)lysine <=> CoA + [Dihydrolipoyllysine-residue (2-methylpropanoyl)transferase] S-(2-methylpropanoyl)dihydrolipoyllysine (R02662, EC 2.3.1.168). Catalysed by 2-oxoisovalerate dehydrogenase E2 component (dihydrolipoyl transacylase): M892_23805.
  Links Enzyme N6-(dihydrolipoyl)lysine + (S)-2-Methylbutanoyl-CoA and [Dihydrolipoyllysine-residue (2-methylpropanoyl)transferase] S-(2-methylbutanoyl)dihydrolipoyllysine. (S)-2-Methylbutanoyl-CoA + Enzyme N6-(dihydrolipoyl)lysine <=> CoA + [Dihydrolipoyllysine-residue (2-methylpropanoyl)transferase] S-(2-methylbutanoyl)dihydrolipoyllysine (R03174, EC 2.3.1.168). Catalysed by 2-oxoisovalerate dehydrogenase E2 component (dihydrolipoyl transacylase): M892_23805.
  Links Enzyme N6-(dihydrolipoyl)lysine + 3-Methylbutanoyl-CoA and [Dihydrolipoyllysine-residue (2-methylpropanoyl)transferase] S-(3-methylbutanoyl)dihydrolipoyllysine. 3-Methylbutanoyl-CoA + Enzyme N6-(dihydrolipoyl)lysine <=> CoA + [Dihydrolipoyllysine-residue (2-methylpropanoyl)transferase] S-(3-methylbutanoyl)dihydrolipoyllysine (R04097, EC 2.3.1.168). Catalysed by 2-oxoisovalerate dehydrogenase E2 component (dihydrolipoyl transacylase): M892_23805.
  2-Oxoglutarate + Thiamin diphosphate => 3-Carboxy-1-hydroxypropyl-ThPP. 2-Oxoglutarate + Thiamin diphosphate <=> 3-Carboxy-1-hydroxypropyl-ThPP + CO2 (R00621, EC 1.2.4.2). Catalysed by 2-oxoglutarate dehydrogenase E1 component: M892_06250.
  3-Carboxy-1-hydroxypropyl-ThPP + Enzyme N6-(lipoyl)lysine <=> [Dihydrolipoyllysine-residue succinyltransferase] S-succinyldihydrolipoyllysine + Thiamin diphosphate (R03316, EC 1.2.4.2). Catalysed by 2-oxoglutarate dehydrogenase E1 component: M892_06250.
  Links Thiamin diphosphate + 3-Methyl-2-oxobutanoic acid and 2-Methyl-1-hydroxypropyl-ThPP. 3-Methyl-2-oxobutanoic acid + Thiamin diphosphate <=> 2-Methyl-1-hydroxypropyl-ThPP + CO2 (R07599, EC 1.2.4.4). Catalysed by 2-oxoisovalerate dehydrogenase E1 component subunit alpha: M892_23795; 2-oxoisovalerate dehydrogenase E1 component subunit beta: M892_23800.
  Links 2-Methyl-1-hydroxypropyl-ThPP + Enzyme N6-(lipoyl)lysine and Thiamin diphosphate + [Dihydrolipoyllysine-residue (2-methylpropanoyl)transferase] S-(2-methylpropanoyl)dihydrolipoyllysine. 2-Methyl-1-hydroxypropyl-ThPP + Enzyme N6-(lipoyl)lysine <=> [Dihydrolipoyllysine-residue (2-methylpropanoyl)transferase] S-(2-methylpropanoyl)dihydrolipoyllysine + Thiamin diphosphate (R07600, EC 1.2.4.4). Catalysed by 2-oxoisovalerate dehydrogenase E1 component subunit alpha: M892_23795; 2-oxoisovalerate dehydrogenase E1 component subunit beta: M892_23800.
  Links Thiamin diphosphate + 4-Methyl-2-oxopentanoate and 3-Methyl-1-hydroxybutyl-ThPP. 4-Methyl-2-oxopentanoate + Thiamin diphosphate <=> 3-Methyl-1-hydroxybutyl-ThPP + CO2 (R07601, EC 1.2.4.4). Catalysed by 2-oxoisovalerate dehydrogenase E1 component subunit alpha: M892_23795; 2-oxoisovalerate dehydrogenase E1 component subunit beta: M892_23800.
  Links 3-Methyl-1-hydroxybutyl-ThPP + Enzyme N6-(lipoyl)lysine and Thiamin diphosphate + [Dihydrolipoyllysine-residue (2-methylpropanoyl)transferase] S-(3-methylbutanoyl)dihydrolipoyllysine. 3-Methyl-1-hydroxybutyl-ThPP + Enzyme N6-(lipoyl)lysine <=> [Dihydrolipoyllysine-residue (2-methylpropanoyl)transferase] S-(3-methylbutanoyl)dihydrolipoyllysine + Thiamin diphosphate (R07602, EC 1.2.4.4). Catalysed by 2-oxoisovalerate dehydrogenase E1 component subunit alpha: M892_23795; 2-oxoisovalerate dehydrogenase E1 component subunit beta: M892_23800.
  Links Thiamin diphosphate + (S)-3-Methyl-2-oxopentanoic acid and 2-Methyl-1-hydroxybutyl-ThPP. (S)-3-Methyl-2-oxopentanoic acid + Thiamin diphosphate <=> 2-Methyl-1-hydroxybutyl-ThPP + CO2 (R07603, EC 1.2.4.4). Catalysed by 2-oxoisovalerate dehydrogenase E1 component subunit alpha: M892_23795; 2-oxoisovalerate dehydrogenase E1 component subunit beta: M892_23800.
  Links 2-Methyl-1-hydroxybutyl-ThPP + Enzyme N6-(lipoyl)lysine and Thiamin diphosphate + [Dihydrolipoyllysine-residue (2-methylpropanoyl)transferase] S-(2-methylbutanoyl)dihydrolipoyllysine. 2-Methyl-1-hydroxybutyl-ThPP + Enzyme N6-(lipoyl)lysine <=> [Dihydrolipoyllysine-residue (2-methylpropanoyl)transferase] S-(2-methylbutanoyl)dihydrolipoyllysine + Thiamin diphosphate (R07604, EC 1.2.4.4). Catalysed by 2-oxoisovalerate dehydrogenase E1 component subunit alpha: M892_23795; 2-oxoisovalerate dehydrogenase E1 component subunit beta: M892_23800.
  [Dihydrolipoyllysine-residue succinyltransferase] S-glutaryldihydrolipoyllysine => Enzyme N6-(dihydrolipoyl)lysine + Glutaryl-CoA. Glutaryl-CoA + Enzyme N6-(dihydrolipoyl)lysine <=> CoA + [Dihydrolipoyllysine-residue succinyltransferase] S-glutaryldihydrolipoyllysine (R02571, EC 2.3.1.61). Catalysed by 2-oxoglutarate dehydrogenase E2 component (dihydrolipoamide succinyltransferase): M892_06245.
  [Dihydrolipoyllysine-residue succinyltransferase] S-succinyldihydrolipoyllysine => Succinyl-CoA + Enzyme N6-(dihydrolipoyl)lysine. Succinyl-CoA + Enzyme N6-(dihydrolipoyl)lysine <=> CoA + [Dihydrolipoyllysine-residue succinyltransferase] S-succinyldihydrolipoyllysine (R02570, EC 2.3.1.61). Catalysed by 2-oxoglutarate dehydrogenase E2 component (dihydrolipoamide succinyltransferase): M892_06245.

[Modules complete in this genome]
  Glycine cleavage system (M00621)
  Pyruvate oxidation, pyruvate => acetyl-CoA (M00307)
